Aminoacyl-tRNA biosynthesis - Xanthomonas translucens pv. undulosa
KEGG pathway xtn00970
Organism: Xanthomonas translucens pv. undulosa (Prokaryotes > Bacteria > other Gammaproteobacteria > Xanthomonas)
Genes are placed on KEGG's reference pathway by orthology. The organism may not use every step.
Class: Genetic Information Processing > Translation

[Reactions]
  L-Tyrosine => L-Tyrosyl-tRNA(Tyr). ATP + L-Tyrosine + tRNA(Tyr) <=> AMP + Diphosphate + L-Tyrosyl-tRNA(Tyr) (R02918, EC 6.1.1.1). Catalysed by tyrosyl-tRNA synthetase: FD63_01910.
  L-Alanine => L-Alanyl-tRNA. ATP + L-Alanine + tRNA(Ala) <=> AMP + Diphosphate + L-Alanyl-tRNA (R03038, EC 6.1.1.7). Catalysed by alanyl-tRNA synthetase: FD63_10890.
  L-Arginine => L-Arginyl-tRNA(Arg). ATP + L-Arginine + tRNA(Arg) <=> AMP + Diphosphate + L-Arginyl-tRNA(Arg) (R03646, EC 6.1.1.19). Catalysed by arginyl-tRNA synthetase: argS (FD63_01850).
  L-Asparagine => L-Asparaginyl-tRNA(Asn). ATP + L-Asparagine + tRNA(Asn) <=> AMP + Diphosphate + L-Asparaginyl-tRNA(Asn) (R03648, EC 6.1.1.22). Catalysed by asparaginyl-tRNA synthetase: FD63_11455.
  L-Cysteine => L-Cysteinyl-tRNA(Cys). ATP + L-Cysteine + tRNA(Cys) <=> AMP + Diphosphate + L-Cysteinyl-tRNA(Cys) (R03650, EC 6.1.1.16). Catalysed by cysteinyl-tRNA synthetase: FD63_07470.
  L-Glutamine => Glutaminyl-tRNA. ATP + L-Glutamine + tRNA(Gln) <=> AMP + Diphosphate + Glutaminyl-tRNA (R03652, EC 6.1.1.18). Catalysed by glutaminyl-tRNA synthetase: FD63_03535.
  Glycine => Glycyl-tRNA(Gly). ATP + Glycine + tRNA(Gly) <=> AMP + Diphosphate + Glycyl-tRNA(Gly) (R03654, EC 6.1.1.14). Catalysed by glycyl-tRNA synthetase alpha chain: FD63_19530; glycyl-tRNA synthetase beta chain: FD63_19540.
  L-Histidine => L-Histidyl-tRNA(His). ATP + L-Histidine + tRNA(His) <=> AMP + Diphosphate + L-Histidyl-tRNA(His) (R03655, EC 6.1.1.21). Catalysed by histidyl-tRNA synthetase: FD63_07770.
  L-Isoleucine => L-Isoleucyl-tRNA(Ile). ATP + L-Isoleucine + tRNA(Ile) <=> AMP + Diphosphate + L-Isoleucyl-tRNA(Ile) (R03656, EC 6.1.1.5). Catalysed by isoleucyl-tRNA synthetase: FD63_05410.
  L-Leucine => L-Leucyl-tRNA. ATP + L-Leucine + tRNA(Leu) <=> AMP + Diphosphate + L-Leucyl-tRNA (R03657, EC 6.1.1.4). Catalysed by leucyl-tRNA synthetase: leuS (FD63_06340).
  L-Lysine => L-Lysyl-tRNA. ATP + L-Lysine + tRNA(Lys) <=> AMP + Diphosphate + L-Lysyl-tRNA (R03658, EC 6.1.1.6). Catalysed by lysyl-tRNA synthetase, class II: FD63_10725.
  L-Methionine => L-Methionyl-tRNA. ATP + L-Methionine + tRNA(Met) <=> AMP + Diphosphate + L-Methionyl-tRNA (R03659, EC 6.1.1.10). Catalysed by methionyl-tRNA synthetase: FD63_06280.
  L-Methionyl-tRNA + 10-Formyltetrahydrofolate <=> Tetrahydrofolate + N-Formylmethionyl-tRNA (R03940, EC 2.1.2.9). Catalysed by methionyl-tRNA formyltransferase: FD63_02465.
  L-Phenylalanine => L-Phenylalanyl-tRNA(Phe). ATP + L-Phenylalanine + tRNA(Phe) <=> AMP + Diphosphate + L-Phenylalanyl-tRNA(Phe) (R03660, EC 6.1.1.20). Catalysed by phenylalanyl-tRNA synthetase alpha chain: FD63_07965; phenylalanyl-tRNA synthetase beta chain: FD63_07970.
  L-Proline => L-Prolyl-tRNA(Pro). ATP + L-Proline + tRNA(Pro) <=> AMP + Diphosphate + L-Prolyl-tRNA(Pro) (R03661, EC 6.1.1.15). Catalysed by prolyl-tRNA synthetase: FD63_16460.
  L-Serine => L-Seryl-tRNA(Ser). ATP + L-Serine + tRNA(Ser) <=> AMP + Diphosphate + L-Seryl-tRNA(Ser) (R03662, EC 6.1.1.11). Catalysed by seryl-tRNA synthetase: FD63_11255.
  L-Threonine => L-Threonyl-tRNA(Thr). ATP + L-Threonine + tRNA(Thr) <=> AMP + Diphosphate + L-Threonyl-tRNA(Thr) (R03663, EC 6.1.1.3). Catalysed by threonyl-tRNA synthetase: FD63_07945.
  L-Tryptophan => L-Tryptophanyl-tRNA(Trp). ATP + L-Tryptophan + tRNA(Trp) <=> AMP + Diphosphate + L-Tryptophanyl-tRNA(Trp) (R03664, EC 6.1.1.2). Catalysed by tryptophanyl-tRNA synthetase: FD63_18530.
  L-Valine => L-Valyl-tRNA(Val). ATP + L-Valine + tRNA(Val) <=> AMP + Diphosphate + L-Valyl-tRNA(Val) (R03665, EC 6.1.1.9). Catalysed by valyl-tRNA synthetase: FD63_16430.
  L-Aspartate => L-Aspartyl-tRNA(Asp). tRNA(Asp) + L-Aspartate + ATP <=> L-Aspartyl-tRNA(Asp) + Diphosphate + AMP (R05577, EC 6.1.1.12). Catalysed by aspartyl-tRNA synthetase: FD63_05105.
  L-Glutamate => L-Glutamyl-tRNA(Glu). tRNA(Glu) + L-Glutamate + ATP <=> L-Glutamyl-tRNA(Glu) + Diphosphate + AMP (R05578, EC 6.1.1.17). Catalysed by glutamyl-tRNA synthetase: FD63_12640.
  L-Serine => L-Seryl-tRNA(Sec). ATP + L-Serine + tRNA(Sec) <=> AMP + Diphosphate + L-Seryl-tRNA(Sec) (R08218, EC 6.1.1.11). Catalysed by seryl-tRNA synthetase: FD63_11255.

[Other genes on the map]
  FD63_00730: tRNA-Ala [K14218]
  FD63_01920: tRNA-Ala [K14218]
  FD63_07075: tRNA-Ala [K14218]
  FD63_09660: tRNA-Ala [K14218]
  FD63_09670: tRNA-Ala [K14218]
  FD63_01750: tRNA-Arg [K14219]
  FD63_04235: tRNA-Arg [K14219]
  FD63_07720: tRNA-Arg [K14219]
  FD63_10835: tRNA-Arg [K14219]
  FD63_10845: tRNA-Arg [K14219]
  FD63_08805: tRNA-Asn [K14220]
  FD63_11595: tRNA-Asn [K14220]
  FD63_04290: tRNA-Asp [K14221]
  FD63_04295: tRNA-Asp [K14221]
  FD63_09175: tRNA-Cys [K14222]
  FD63_03685: tRNA-Gln [K14223]
  FD63_17865: tRNA-Gln [K14223]
  FD63_07585: tRNA-Glu [K14224]
  FD63_09665: tRNA-Glu [K14224]
  FD63_09675: tRNA-Glu [K14224]
  FD63_03715: tRNA-Gly [K14225]
  FD63_09165: tRNA-Gly [K14225]
  FD63_09180: tRNA-Gly [K14225]
  FD63_14635: tRNA-Gly [K14225]
  FD63_04240: tRNA-His [K14226]
  FD63_00735: tRNA-Ile [K14227]
  FD63_01925: tRNA-Ile [K14227]
  FD63_04255: tRNA-Leu [K14228]
  FD63_06915: tRNA-Leu [K14228]
  FD63_09195: tRNA-Leu [K14228]
  FD63_09655: tRNA-Leu [K14228]
  FD63_12110: tRNA-Leu [K14228]
  FD63_12120: tRNA-Leu [K14228]
  FD63_04245: tRNA-Lys [K14229]
  FD63_05195: tRNA-Lys [K14229]
  FD63_02590: tRNA-Met [K14230]
  FD63_06990: tRNA-Met [K14230]
  FD63_17860: tRNA-Met [K14230]
  FD63_08090: tRNA-Phe [K14231]
  FD63_04230: tRNA-Pro [K14232]
  FD63_07985: tRNA-Pro [K14232]
  FD63_08870: tRNA-Pro [K14232]
  FD63_04340: tRNA-Ser [K14233]
  FD63_04400: tRNA-Ser [K14233]
  FD63_10880: tRNA-Ser [K14233]
  FD63_11245: tRNA-Ser [K14233]
  FD63_03720: tRNA-Thr [K14234]
  FD63_05425: tRNA-Thr [K14234]
  FD63_18555: tRNA-Thr [K14234]
  FD63_03730: tRNA-Trp [K14235]
  FD63_03710: tRNA-Tyr [K14236]
  FD63_04285: tRNA-Val [K14237]
  FD63_04525: tRNA-Val [K14237]
  FD63_08820: tRNA-Val [K14237]
